Clusters of the STRING functional association network
Organism: Brachypodium distachyon

Ion transport by P-type ATPases, and CDC50/LEM3 family: A0A0Q3FEZ8, LOC112270564, LOC100820889, LOC100823144, LOC100839254, LOC100840411, A0A0Q3KQM4, LOC100833916, LOC100828295, LOC100846736, I1GMJ0_BRADI, I1GTF3_BRADI, I1GVW3_BRADI, I1GXX1_BRADI, I1GYL8_BRADI, I1H5M9_BRADI, I1H5X8_BRADI, I1H6T2_BRADI, I1H8F3_BRADI, I1HAF0_BRADI, I1HDP3_BRADI, I1HEI8_BRADI, I1HHA3_BRADI, I1HHA8_BRADI, I1HHC3_BRADI, I1HHC9_BRADI, I1HHD1_BRADI, I1HI36_BRADI, I1HN99_BRADI, I1HRA1_BRADI, I1HRA4_BRADI, I1HXS1_BRADI, I1I6R2_BRADI, I1I8Q1_BRADI, I1IGZ7_BRADI, I1IRI4_BRADI, I1ISU6_BRADI, I1IUL9_BRADI, I1IWT2_BRADI, I1J192_BRADI, I1J1I1_BRADI, I1J352_BRADI
Cation transport ATPase (P-type), and CDC50/LEM3 family: A0A0Q3FEZ8, LOC112270564, LOC100823144, LOC100839254, LOC100840411, A0A0Q3KQM4, LOC100833916, LOC100828295, LOC100846736, I1GMJ0_BRADI, I1GTF3_BRADI, I1GVW3_BRADI, I1GXX1_BRADI, I1GYL8_BRADI, I1H5X8_BRADI, I1H6T2_BRADI, I1H8F3_BRADI, I1HAF0_BRADI, I1HDP3_BRADI, I1HEI8_BRADI, I1HHA8_BRADI, I1HHC3_BRADI, I1HN99_BRADI, I1HXS1_BRADI, I1I6R2_BRADI, I1I8Q1_BRADI, I1IRI4_BRADI, I1ISU6_BRADI, I1IUL9_BRADI, I1IWT2_BRADI, I1J192_BRADI, I1J1I1_BRADI, I1J352_BRADI
Cation transporting ATPase, C-terminus, and Molybdate transporter 1/2: A0A0Q3FEZ8, LOC100823144, LOC100839254, LOC100840411, A0A0Q3KQM4, LOC100833916, LOC100828295, I1GMJ0_BRADI, I1H6T2_BRADI, I1H8F3_BRADI, I1HDP3_BRADI, I1HHC3_BRADI, I1I6R2_BRADI, I1IUL9_BRADI, I1J192_BRADI, I1J1I1_BRADI, I1J352_BRADI
Cation transporting ATPase, C-terminus, and Molybdate transporter 1/2: A0A0Q3FEZ8, LOC100823144, LOC100839254, LOC100840411, A0A0Q3KQM4, LOC100833916, LOC100828295, I1GMJ0_BRADI, I1H6T2_BRADI, I1HDP3_BRADI, I1I6R2_BRADI
Cation transporting ATPase, C-terminus, and CDC50/LEM3 family: LOC100823144, LOC100840411, LOC100833916, I1GMJ0_BRADI, I1H6T2_BRADI, I1I6R2_BRADI
CDC50/LEM3 family, and ATPase-coupled intramembrane lipid transporter activity: LOC112270564, LOC100846736, I1GTF3_BRADI, I1GVW3_BRADI, I1GXX1_BRADI, I1HAF0_BRADI, I1HHA8_BRADI, I1HN99_BRADI, I1HXS1_BRADI, I1ISU6_BRADI, I1IWT2_BRADI
CDC50/LEM3 family, and P-type ATPase, C-terminal: LOC100846736, I1GTF3_BRADI, I1GVW3_BRADI, I1HHA8_BRADI, I1HXS1_BRADI, I1IWT2_BRADI
Flavonoid biosynthesis, and SWEET sugar transporter: LOC100820889, I1H5M9_BRADI, I1HHA3_BRADI, I1HHC9_BRADI, I1HRA1_BRADI
Gdt1 family, and Mitochondrion distribution: I1HDD8_BRADI, I1HJK8_BRADI, I1I8U7_BRADI, I1IH01_BRADI, I1ILR7_BRADI
Mixed, incl. Endoplasmic reticulum membrane organization, and Steroid binding: A0A0Q3EPR0, LOC100840749, A0A0Q3G2T4, A0A0Q3H2U7, A0A0Q3H7U3, A0A0Q3IQ99, A0A0Q3IUJ7, A0A0Q3JKV2, LOC100825501, LOC100835988, A0A0Q3RZI9, LOC100831858, I1GTH9_BRADI, I1GZ29_BRADI, I1H1Y1_BRADI, I1H617_BRADI, I1H6Z5_BRADI, I1HAU3_BRADI, I1HCF1_BRADI, I1HLK3_BRADI, I1HNC0_BRADI, I1HPZ3_BRADI, I1HR83_BRADI, I1HWR7_BRADI, I1I0V3_BRADI, I1I1H2_BRADI, I1I562_BRADI, I1I563_BRADI, I1I590_BRADI, I1I5N8_BRADI, I1IC10_BRADI, I1IC52_BRADI, I1ICB4_BRADI, I1IDE2_BRADI, I1IKS1_BRADI, I1IT81_BRADI, I1IY41_BRADI, I1J015_BRADI, I1J028_BRADI, I1J0E9_BRADI
Endoplasmic reticulum membrane organization, and Steroid binding: A0A0Q3EPR0, LOC100840749, A0A0Q3H7U3, A0A0Q3IQ99, A0A0Q3IUJ7, A0A0Q3JKV2, LOC100835988, A0A0Q3RZI9, LOC100831858, I1GTH9_BRADI, I1GZ29_BRADI, I1H1Y1_BRADI, I1H617_BRADI, I1H6Z5_BRADI, I1HCF1_BRADI, I1HLK3_BRADI, I1HPZ3_BRADI, I1HWR7_BRADI, I1I0V3_BRADI, I1I1H2_BRADI, I1I562_BRADI, I1I563_BRADI, I1I590_BRADI, I1I5N8_BRADI, I1IC10_BRADI, I1IC52_BRADI, I1ICB4_BRADI, I1IKS1_BRADI, I1IT81_BRADI, I1J015_BRADI, I1J028_BRADI, I1J0E9_BRADI
Endoplasmic reticulum localization, and Oxysterol-binding protein: A0A0Q3EPR0, LOC100840749, A0A0Q3H7U3, A0A0Q3IQ99, A0A0Q3IUJ7, A0A0Q3JKV2, LOC100835988, A0A0Q3RZI9, LOC100831858, I1GTH9_BRADI, I1H1Y1_BRADI, I1H6Z5_BRADI, I1HCF1_BRADI, I1HLK3_BRADI, I1HPZ3_BRADI, I1I0V3_BRADI, I1I1H2_BRADI, I1I590_BRADI, I1IC10_BRADI, I1IC52_BRADI, I1ICB4_BRADI, I1IT81_BRADI, I1J015_BRADI, I1J028_BRADI, I1J0E9_BRADI
Endoplasmic reticulum localization, and Oxysterol-binding protein: A0A0Q3EPR0, LOC100840749, A0A0Q3H7U3, A0A0Q3IQ99, A0A0Q3IUJ7, A0A0Q3JKV2, LOC100835988, LOC100831858, I1H6Z5_BRADI, I1I1H2_BRADI, I1I590_BRADI, I1IC10_BRADI, I1ICB4_BRADI, I1J015_BRADI, I1J028_BRADI, I1J0E9_BRADI
Oxysterol-binding protein, and NAD+ nucleosidase activity: A0A0Q3EPR0, LOC100840749, A0A0Q3H7U3, A0A0Q3IUJ7, A0A0Q3JKV2, LOC100835988, LOC100831858, I1H6Z5_BRADI, I1I590_BRADI, I1IC10_BRADI, I1J028_BRADI
Oxysterol-binding protein, and NAD+ nucleosidase activity: LOC100840749, A0A0Q3IUJ7, A0A0Q3JKV2, I1IC10_BRADI, I1J028_BRADI
Vesicle-associated membrane-protein-associated protein, and Autophagy-related protein 16: A0A0Q3RZI9, I1GTH9_BRADI, I1H1Y1_BRADI, I1HPZ3_BRADI, I1I0V3_BRADI, I1IC52_BRADI
Negative regulation of cell growth, and ARF-like small GTPases: I1H617_BRADI, I1HWR7_BRADI, I1I563_BRADI, I1I5N8_BRADI, I1IKS1_BRADI
Mixed, incl. Dienelactone hydrolase, and 3-hydroxyisobutyrate dehydrogenase activity: A0A0Q3G2T4, A0A0Q3H2U7, LOC100825501, I1HAU3_BRADI, I1HNC0_BRADI, I1HR83_BRADI
G protein activity, and N-terminal EH-domain containing protein: LOC100832767, A0A0Q3LLR3, I1GWD6_BRADI, I1HKI4_BRADI, I1J361_BRADI
Mostly uncharacterized, incl. HCO3- transporter family, and Monopolar spindle attachment to meiosis I kinetochore: A0A0Q3GFL7, LOC100834997, LOC100843730, I1GTW7_BRADI, I1GWI7_BRADI, I1HCI8_BRADI, I1HCJ7_BRADI, I1HI23_BRADI, I1HXN6_BRADI, I1I2C2_BRADI, I1I4X9_BRADI, I1I5L9_BRADI, I1I874_BRADI, I1IE44_BRADI, I1IJS4_BRADI, I1IYU1_BRADI, I1J2U7_BRADI
Mixed, incl. Positive regulation of programmed cell death, and ATP-binding cassette transporter, PDR-like subfamily G, domain 1: LOC100834997, I1GTW7_BRADI, I1HI23_BRADI, I1I4X9_BRADI, I1IE44_BRADI, I1J2U7_BRADI
Mixed, incl. HCO3- transporter family, and Copine, C-terminal: A0A0Q3GFL7, I1HCI8_BRADI, I1HCJ7_BRADI, I1I2C2_BRADI, I1I874_BRADI
Mixed, incl. K+ potassium transporter, and G protein-coupled receptor activity: LOC100823505, LOC100837407, LOC100840406, LOC104582596, LOC100834793, LOC100843421, A0A0Q3HEV5, A0A0Q3HR21, LOC112271665, LOC100838035, A0A0Q3LDB7, LOC100822278, LOC100845139, A0A0Q3PX40, A0A2K2CM30, A0A2K2CQ65, A0A2K2CXG2, A0A2K2CZ27, LOC100826962, A0A2K2DF41, LOC104581935, LOC100836493, A0A2K2DQA2, A0A2K2DQE4, A0A2K2DVQ3, I1GNP9_BRADI, I1GNX5_BRADI, I1GQL8_BRADI, I1GSM7_BRADI, I1GSM9_BRADI, I1GVC9_BRADI, I1H5H6_BRADI, I1H7U6_BRADI, I1HDY7_BRADI, I1HHI1_BRADI, I1HL34_BRADI, I1HRZ3_BRADI, I1HT60_BRADI, I1HUW2_BRADI, I1HZA3_BRADI, I1I1W2_BRADI, I1I4E7_BRADI, I1I8G9_BRADI, I1I9W9_BRADI, I1IAV8_BRADI, I1IB70_BRADI, I1IDJ4_BRADI, I1IEH0_BRADI, I1IEH7_BRADI, I1IHU3_BRADI, I1IJQ1_BRADI, I1IKV1_BRADI, I1IKV4_BRADI, I1IPZ0_BRADI, I1IVL6_BRADI, I1IX82_BRADI, I1IZH9_BRADI, I1J006_BRADI, I1J1S8_BRADI
Mixed, incl. K+ potassium transporter, and G protein-coupled receptor activity: LOC100823505, LOC100837407, LOC100834793, LOC100843421, LOC112271665, LOC100838035, LOC100845139, A0A0Q3PX40, A0A2K2CM30, A0A2K2CZ27, LOC100826962, A0A2K2DF41, LOC100836493, A0A2K2DQA2, A0A2K2DVQ3, I1GNX5_BRADI, I1GVC9_BRADI, I1HDY7_BRADI, I1HRZ3_BRADI, I1HT60_BRADI, I1I1W2_BRADI, I1I9W9_BRADI, I1IB70_BRADI, I1IEH7_BRADI, I1IKV4_BRADI, I1IPZ0_BRADI, I1IVL6_BRADI, I1IX82_BRADI, I1IZH9_BRADI, I1J1S8_BRADI
Mixed, incl. G protein-coupled receptor activity, and L-phenylalanine biosynthetic process: LOC100823505, LOC100834793, LOC100843421, LOC112271665, LOC100838035, A0A2K2CM30, A0A2K2CZ27, LOC100826962, A0A2K2DF41, LOC100836493, A0A2K2DQA2, A0A2K2DVQ3, I1GNX5_BRADI, I1HDY7_BRADI, I1HRZ3_BRADI, I1HT60_BRADI, I1I1W2_BRADI, I1I9W9_BRADI, I1IB70_BRADI, I1IEH7_BRADI, I1IKV4_BRADI, I1IPZ0_BRADI, I1IX82_BRADI, I1IZH9_BRADI, I1J1S8_BRADI
Mixed, incl. G protein-coupled receptor activity, and L-phenylalanine biosynthetic process: LOC100823505, LOC100834793, LOC100843421, LOC100838035, A0A2K2CM30, A0A2K2CZ27, LOC100826962, A0A2K2DF41, I1GNX5_BRADI, I1HDY7_BRADI, I1HRZ3_BRADI, I1HT60_BRADI, I1I1W2_BRADI, I1I9W9_BRADI, I1IB70_BRADI, I1IEH7_BRADI, I1IPZ0_BRADI, I1IX82_BRADI, I1IZH9_BRADI, I1J1S8_BRADI
Mixed, incl. G protein-coupled receptor activity, and L-phenylalanine biosynthetic process: LOC100823505, LOC100834793, LOC100843421, LOC100838035, LOC100826962, A0A2K2DF41, I1GNX5_BRADI, I1HDY7_BRADI, I1HRZ3_BRADI, I1HT60_BRADI, I1I9W9_BRADI, I1IB70_BRADI, I1IEH7_BRADI, I1IPZ0_BRADI, I1IZH9_BRADI
Mixed, incl. L-phenylalanine biosynthetic process, and High-affinity nitrate transporter: LOC100843421, LOC100838035, A0A2K2DF41, I1HDY7_BRADI, I1HRZ3_BRADI, I1HT60_BRADI, I1I9W9_BRADI, I1IB70_BRADI, I1IEH7_BRADI, I1IPZ0_BRADI
High-affinity nitrate transporter, and L-phenylalanine biosynthetic process: LOC100843421, LOC100838035, I1HDY7_BRADI, I1IB70_BRADI, I1IPZ0_BRADI
Mixed, incl. Lecithin:cholesterol acyltransferase, and Zinc-ribbon: LOC100840406, LOC104582596, A0A0Q3HEV5, A0A0Q3HR21, A0A0Q3LDB7, LOC100822278, A0A2K2CQ65, A0A2K2CXG2, LOC104581935, A0A2K2DQE4, I1GNP9_BRADI, I1GQL8_BRADI, I1H5H6_BRADI, I1H7U6_BRADI, I1HHI1_BRADI, I1HL34_BRADI, I1HUW2_BRADI, I1HZA3_BRADI, I1I4E7_BRADI, I1IAV8_BRADI, I1IDJ4_BRADI, I1IEH0_BRADI, I1IHU3_BRADI, I1IJQ1_BRADI, I1J006_BRADI
Mixed, incl. Lecithin:cholesterol acyltransferase, and Zinc-ribbon: LOC104582596, A0A0Q3HEV5, A0A0Q3HR21, A0A0Q3LDB7, LOC100822278, A0A2K2CQ65, I1GNP9_BRADI, I1GQL8_BRADI, I1H5H6_BRADI, I1H7U6_BRADI, I1HHI1_BRADI, I1HL34_BRADI, I1HUW2_BRADI, I1HZA3_BRADI, I1I4E7_BRADI, I1IAV8_BRADI, I1IDJ4_BRADI, I1IEH0_BRADI, I1IHU3_BRADI, I1J006_BRADI
Mixed, incl. Lecithin:cholesterol acyltransferase, and Zinc-ribbon: LOC104582596, A0A0Q3HEV5, A0A0Q3HR21, I1GNP9_BRADI, I1H5H6_BRADI, I1H7U6_BRADI, I1HHI1_BRADI, I1HL34_BRADI, I1HZA3_BRADI, I1I4E7_BRADI, I1IAV8_BRADI, I1IDJ4_BRADI, I1IEH0_BRADI, I1IHU3_BRADI, I1J006_BRADI
Mixed, incl. Lecithin:cholesterol acyltransferase, and Zinc-ribbon: I1GNP9_BRADI, I1H7U6_BRADI, I1HL34_BRADI, I1I4E7_BRADI, I1IEH0_BRADI, I1IHU3_BRADI, I1J006_BRADI
Mixed, incl. Glycosyl transferase, family 48, and CRAL/TRIO, N-terminal domain: A0A0Q3EXQ6, LOC100839197, LOC100827869, A0A0Q3HMG4, LOC100835230, LOC100833455, LOC100838403, A0A0Q3MYL4, A0A0Q3NEX8, LOC100822389, LOC100839807, LOC100844819, LOC100833179, A0A2K2DE65, A0A2K2DL19, A0A2K2DL34, LOC100828774, I1GTR3_BRADI, I1GTR4_BRADI, I1GV50_BRADI, I1H4G0_BRADI, I1H9D2_BRADI, I1HGK9_BRADI, I1HHH6_BRADI, I1HHZ7_BRADI, I1HNI2_BRADI, I1HPD3_BRADI, I1HRP2_BRADI, I1HZT9_BRADI, I1HZU6_BRADI, I1IDP3_BRADI, I1IEQ7_BRADI, I1IFT6_BRADI, I1IPC8_BRADI, I1J055_BRADI
Mixed, incl. Glycosyl transferase, family 48, and CRAL/TRIO, N-terminal domain: LOC100839197, LOC100827869, A0A0Q3HMG4, LOC100833455, LOC100838403, A0A0Q3MYL4, A0A0Q3NEX8, LOC100822389, LOC100839807, LOC100844819, LOC100833179, A0A2K2DE65, A0A2K2DL19, A0A2K2DL34, LOC100828774, I1GTR3_BRADI, I1GTR4_BRADI, I1GV50_BRADI, I1H9D2_BRADI, I1HGK9_BRADI, I1HHH6_BRADI, I1HHZ7_BRADI, I1HNI2_BRADI, I1HRP2_BRADI, I1HZU6_BRADI, I1IDP3_BRADI, I1IEQ7_BRADI, I1IFT6_BRADI, I1IPC8_BRADI, I1J055_BRADI
Mixed, incl. Glycosyl transferase, family 48, and DCD domain-containing protein NRP-like: LOC100839197, A0A0Q3HMG4, LOC100833455, A0A0Q3NEX8, LOC100839807, LOC100844819, LOC100833179, A0A2K2DE65, A0A2K2DL19, LOC100828774, I1GTR3_BRADI, I1GTR4_BRADI, I1GV50_BRADI, I1H9D2_BRADI, I1HHH6_BRADI, I1HHZ7_BRADI, I1HNI2_BRADI, I1HRP2_BRADI, I1IDP3_BRADI, I1IEQ7_BRADI, I1IFT6_BRADI, I1IPC8_BRADI, I1J055_BRADI
Glycosyl transferase, family 48, and Zinc finger binding to DNA consensus sequence [AT]GATA[AG]: LOC100839197, A0A0Q3HMG4, LOC100833455, LOC100839807, LOC100844819, LOC100833179, A0A2K2DE65, LOC100828774, I1GV50_BRADI, I1H9D2_BRADI, I1HHH6_BRADI, I1HNI2_BRADI, I1HRP2_BRADI, I1IDP3_BRADI, I1IFT6_BRADI, I1IPC8_BRADI, I1J055_BRADI
Glycosyl transferase, family 48, and Zinc finger binding to DNA consensus sequence [AT]GATA[AG]: LOC100833455, LOC100839807, LOC100844819, LOC100833179, I1HHH6_BRADI, I1IDP3_BRADI, I1J055_BRADI
Vta1 like, and D-galactoside/L-rhamnose binding SUEL lectin domain superfamily: LOC100839197, A0A0Q3HMG4, I1GV50_BRADI, I1H9D2_BRADI, I1IFT6_BRADI, I1IPC8_BRADI
Mixed, incl. Nuclear polyadenylated RNA-binding protein Nab2/ZC3H14, and RNA recognition motif. (a.k.a. RRM, RBD, or RNP domain): LOC100836479, A0A0Q3GLA2, A0A2K2DI36, I1GV94_BRADI, I1H150_BRADI, I1IWL7_BRADI
